Heme A biosynthesis in Pseudoprimorskyibacter insulae

Class: Porphyrin-containing compound metabolism. Proteins placed by automatic annotation (unreviewed entries).

Sub-pathway: heme A from heme O
Step 1 of 1: heme a synthase (EC 1.17.99.9). Genes: ctaA (PRI8871_03121, A0A2R8AZN7)
  Fe(II)-heme o + 2 A + H2O = Fe(II)-heme a + 2 AH2 [RHEA:63388]
